# Tryptophan metabolism - Yersinia pseudotuberculosis IP 31758 (serotype O:1b)
KEGG pathway ypi00380
Organism: Yersinia pseudotuberculosis IP 31758 (serotype O:1b) (Prokaryotes > Bacteria > Enterobacteria > Yersinia)
Genes are placed on KEGG's reference pathway by orthology. The organism may not use every step.
Class: Metabolism > Amino acid metabolism

## Reactions
- 5-Hydroxy-L-tryptophan => Serotonin. 5-Hydroxy-L-tryptophan <=> Serotonin + CO2 (R02701, EC 4.1.1.28). Catalysed by aromatic-L-amino-acid/L-tryptophan decarboxylase: YpsIP31758_2788.
- L-Tryptophan => Tryptamine. L-Tryptophan <=> Tryptamine + CO2 (R00685, EC 4.1.1.105, 4.1.1.28). Catalysed by aromatic-L-amino-acid/L-tryptophan decarboxylase: YpsIP31758_2788.
- 3-Hydroxyanthranilate => Cinnavalininate. 2 3-Hydroxyanthranilate + 4 Oxygen <=> Cinnavalininate + 2 Superoxide + 2 Hydrogen peroxide + 2 H+ (R02670, EC 1.11.1.21, 1.11.1.6). Catalysed by catalase: katA (YpsIP31758_2776); catalase-peroxidase: katG (YpsIP31758_3254).
- 2-Oxoadipate => Glutaryl-CoA. 2-Oxoadipate + CoA + NAD+ <=> Glutaryl-CoA + CO2 + NADH + H+ (R01933, EC 1.2.1.-). Catalysed by dihydrolipoyl dehydrogenase: YpsIP31758_0135, lpdA (YpsIP31758_3360); 2-oxoglutarate dehydrogenase E2 component (dihydrolipoamide succinyltransferase): sucB (YpsIP31758_2880).
- Crotonoyl-CoA => (S)-3-Hydroxybutanoyl-CoA. (S)-3-Hydroxybutanoyl-CoA <=> Crotonoyl-CoA + H2O (R03026, EC 4.2.1.17). Catalysed by 3-hydroxyacyl-CoA dehydrogenase / enoyl-CoA hydratase / 3-hydroxybutyryl-CoA epimerase: fadJ (YpsIP31758_1400); 3-hydroxyacyl-CoA dehydrogenase / enoyl-CoA hydratase / 3-hydroxybutyryl-CoA epimerase / enoyl-CoA isomerase: fadB (YpsIP31758_0283).
- (S)-3-Hydroxybutanoyl-CoA => Acetoacetyl-CoA. (S)-3-Hydroxybutanoyl-CoA + NAD+ <=> Acetoacetyl-CoA + NADH + H+ (R01975, EC 1.1.1.35). Catalysed by 3-hydroxyacyl-CoA dehydrogenase / enoyl-CoA hydratase / 3-hydroxybutyryl-CoA epimerase: fadJ; 3-hydroxyacyl-CoA dehydrogenase / enoyl-CoA hydratase / 3-hydroxybutyryl-CoA epimerase / enoyl-CoA isomerase: fadB.
- 5-Hydroxykynurenine => 5-Hydroxykynurenamine. 5-Hydroxykynurenamine + CO2 <=> 5-Hydroxykynurenine (R04909, EC 4.1.1.28). Catalysed by aromatic-L-amino-acid/L-tryptophan decarboxylase: YpsIP31758_2788.
